Methionine Metabolism in Granulicella mallensis MP5ACTX8
Subsystem of EMBL GEMs Granulicella mallensis MP5ACTX8, a genome-scale metabolic model of Granulicella mallensis MP5ACTX8. It holds 19 reactions and 12 genes.
The model file names no subsystems; reactions are grouped by the subsystem or pathway that their identifiers have in BiGG, VMH, KEGG or MetaCyc, so a group may be only a fragment of its pathway.

1. Homoserine O trans acetylase, EC 2.3.1.31
   Acetyl-CoA + L-Homoserine ⇌ CoA + O Acetyl L homoserine  (cytosol)
   Genes: WP_014266329.1

2. O acetylhomoserine  thiol  lyase, EC 2.5.1.49
   Hydrogen sulfide + O Acetyl L homoserine → Acetate + H+ + L-Homocysteine  (cytosol)
   Genes: WP_014265305.1

3. Adenosylhomocysteinase, EC 3.3.1.1
   S-Adenosyl-L-homocysteine + H2O ⇌ Adenosine + L-Homocysteine  (cytosol)
   Genes: WP_014267716.1

4. Cystathionine beta synthase, EC 4.2.1.22
   L-Homocysteine + L-Serine → L-Cystathionine + H2O  (cytosol)
   Genes: WP_014264630.1

5. Cystathionine g lyase, EC 4.4.1.1
   L-Cystathionine + H2O → 2-Oxobutanoate + L-Cysteine + Ammonium  (cytosol)
   Genes: WP_014265305.1

6. Metb1, EC 2.5.1.48
   L-Cysteine + O Acetyl L homoserine → Acetate + L-Cystathionine + H+  (cytosol)
   Genes: WP_014265305.1

7. Cystathionine b-lyase, EC 4.4.1.8
   L-Cystathionine + H2O → L-Homocysteine + Ammonium + Pyruvate  (cytosol)
   Genes: WP_014265305.1

8. Methionine synthase, EC 2.1.1.13
   5-Methyltetrahydrofolate + L-Homocysteine → H+ + L-Methionine + 5,6,7,8-Tetrahydrofolate  (cytosol)
   Genes: WP_014266407.1

9. Methionine adenosyltransferase, EC 2.5.1.6
   ATP + H2O + L-Methionine → S-Adenosyl-L-methionine + Phosphate + Diphosphate  (cytosol)
   Genes: WP_014267719.1

10. Cytosine 5 methyltransferase, EC 2.1.1.37
   S-Adenosyl-L-methionine + Cytosine ⇌ S-Adenosyl-L-homocysteine + H+ + 5-Methylcytosine  (cytosol)

11. Methionine oxidation (spontaneous)
   Hydrogen peroxide + L-Methionine → H2O + L-Methionine Sulfoxide  (cytosol)
   Genes: none (spontaneous)

12. L-methionine-S-oxide reductase, EC 1.8.4.14
   L-Methionine Sulfoxide + Reduced thioredoxin → H2O + L-Methionine + Oxidized thioredoxin  (cytosol)
   Genes: WP_014263263.1 or WP_014267584.1

13. Methionine oxidation 2 (spontaneous)
   Hydrogen peroxide + L-Methionine → H2O + L-methionine-R-sulfoxide  (cytosol)
   Genes: none (spontaneous)

14. L-methionine-R-sulfoxide reductase, EC 1.8.4.14
   L-methionine-R-sulfoxide + Reduced thioredoxin → H2O + L-Methionine + Oxidized thioredoxin  (cytosol)
   Genes: WP_014264921.1 or WP_014267584.1 or (WP_014263740.1 and WP_014267071.1) or (WP_014263740.1 and WP_083836656.1)

15. METS, EC 2.1.1.13
   5-Methyltetrahydrofolate + L-Homocysteine → L-Methionine + 5,6,7,8-Tetrahydrofolate  (cytosol)
   Genes: WP_014266407.1

16. O-succinylhomoserine lyase (L-cysteine), EC 2.5.1.48
   L-Cysteine + O-Succinyl-L-homoserine → L-Cystathionine + H+ + Succinate  (cytosol)
   Genes: WP_014265305.1

17. Homoserine O-succinyltransferase, EC 2.3.1.46
   L-Homoserine + Succinyl-CoA → CoA + O-Succinyl-L-homoserine  (cytosol)

18. O-succinylhomoserine lyase (H2S), EC 2.5.1.48
   Hydrogen sulfide + O-Succinyl-L-homoserine → H+ + L-Homocysteine + Succinate  (cytosol)
   Genes: WP_014265305.1

19. O succinylhomoserine lyase  elimination   reversible, EC 4.2.99.9
   H2O + O-Succinyl-L-homoserine → 2-Oxobutanoate + H+ + Ammonium + Succinate  (cytosol)
   Genes: WP_014265305.1